Organism: Davidia involucrata
Source: MapMan bin assignment (PLAZA 5.0)

Genes assigned to this bin (1):
- Dinv33276

MapMan bin: Photosynthesis > photophosphorylation > cytochrome b6/f complex > assembly > CCB cytochrome b6 maturation system (system IV) > assembly factor (CCB1)
Identifier: 1.1.2.9.1.1
Parent bin: Photosynthesis > photophosphorylation > cytochrome b6/f complex > assembly > CCB cytochrome b6 maturation system (system IV)
